ecModel_batch_improved (Yeast-Species-GEMs, ec_Tetrapisispora_phaffii_GEM): Histidine metabolism
Organism: Tetrapisispora phaffii
18 reactions and 10 genes.

1. aldehyde dehydrogenase (3-aminopropanal, NAD) (r_0172), EC 1.2.1.3
   3-aminopropanal + H2O + NAD → beta-alanine + 2 H+ + NADH  (cytoplasm)
   Genes: G8BW49_TETPH or G8BVZ9_TETPH

2. aldehyde dehydrogenase (acetaldehyde, NADP) (r_0173), EC 1.2.1.4
   acetaldehyde + H2O + NADP(+) → acetate + 2 H+ + NADPH  (cytoplasm)
   Genes: G8C0X1_TETPH

3. aldehyde dehydrogenase (acetylaldehyde, NAD) (r_0174), EC 1.2.1.5
   acetaldehyde + H2O + NAD → acetate + 2 H+ + NADH  (mitochondrion)
   Genes: G8C0X1_TETPH

4. aldehyde dehydrogenase (acetylaldehyde, NADP) (r_0175), EC 1.2.1.5
   acetaldehyde + H2O + NADP(+) → acetate + 2 H+ + NADPH  (mitochondrion)
   Genes: G8C0X1_TETPH

5. aldehyde dehydrogenase (indole-3-acetaldehyde, NAD) (r_0176), EC 1.2.1.5
   H2O + indol-3-ylacetaldehyde + NAD → 2 H+ + indole-3-acetate + NADH  (mitochondrion)
   Genes: G8C0X1_TETPH

6. aldehyde dehydrogenase (indole-3-acetaldehyde, NADP) (r_0177), EC 1.2.1.4
   H2O + indol-3-ylacetaldehyde + NADP(+) → 2 H+ + indole-3-acetate + NADPH  (cytoplasm)
   Genes: G8C0X1_TETPH

7. aldehyde dehydrogenase (indole-3-acetaldehyde, NADP) (r_0178), EC 1.2.1.5
   H2O + indol-3-ylacetaldehyde + NADP(+) → 2 H+ + indole-3-acetate + NADPH  (mitochondrion)
   Genes: G8C0X1_TETPH

8. Aminobutyraldehyde dehydrogenase (r_0201), EC 1.2.1.5
   4-aminobutanal + H2O + NAD → gamma-aminobutyrate + 2 H+ + NADH  (mitochondrion)
   Genes: G8C0X1_TETPH

9. ATP phosphoribosyltransferase (r_0225), EC 2.4.2.17
   ATP + PRPP → 5-phosphoribosyl-ATP + diphosphate  (cytoplasm)
   Genes: G8BR94_TETPH

10. phosphoribosyl-ATP pyrophosphatase (No1) (r_0910No1)
   5-phosphoribosyl-ATP + H2O + 7.9365e-06 prot_G8BU80 → 1-(5-phosphoribosyl)-5'-AMP + diphosphate + H+  (cytoplasm)
   Genes: G8BU80_TETPH

11. phosphoribosyl-AMP cyclohydrolase (No1) (r_0909No1)
   1-(5-phosphoribosyl)-5'-AMP + H2O + 7.9365e-06 prot_G8BU80 → 1-(5-phospho-D-ribosyl)-5-[(5-phospho-D-ribosylamino)methylideneamino]imidazole-4-carboxamide  (cytoplasm)
   Genes: G8BU80_TETPH

12. 1-(5-phosphoribosyl)-5-[(5-phosphoribosylamino)methylideneamino)imidazole-4-carboxamide isomerase (No1) (r_0007No1)
   1-(5-phospho-D-ribosyl)-5-[(5-phospho-D-ribosylamino)methylideneamino]imidazole-4-carboxamide + 8.6806e-06 prot_G8BQT9 → 5-[(5-phospho-1-deoxy-D-ribulos-1-ylamino)methylideneamino]-1-(5-phospho-D-ribosyl)imidazole-4-carboxamide  (cytoplasm)
   Genes: G8BQT9_TETPH

13. Imidazole-glycerol-3-phosphate synthase (No1) (r_0563No1)
   5-[(5-phospho-1-deoxy-D-ribulos-1-ylamino)methylideneamino]-1-(5-phospho-D-ribosyl)imidazole-4-carboxamide + L-glutamine + 1.2626e-05 prot_G8BYT8 → AICAR + D-erythro-1-(imidazol-4-yl)glycerol 3-phosphate + H+ + L-glutamate  (cytoplasm)
   Genes: G8BYT8_TETPH

14. imidazoleglycerol-phosphate dehydratase (No1) (r_0564No1)
   D-erythro-1-(imidazol-4-yl)glycerol 3-phosphate + 0.00010753 prot_G8BMR4 → 3-(imidazol-4-yl)-2-oxopropyl dihydrogen phosphate + H2O  (cytoplasm)
   Genes: G8BMR4_TETPH

15. histidinol-phosphate transaminase (r_0538), EC 2.6.1.9
   3-(imidazol-4-yl)-2-oxopropyl dihydrogen phosphate + L-glutamate → 2-oxoglutarate + L-histidinol phosphate  (cytoplasm)
   Genes: G8BV29_TETPH

16. histidinol-phosphatase (No1) (r_0537No1)
   H2O + L-histidinol phosphate + 6.6138e-07 prot_G8BN21 → L-histidinol + phosphate  (cytoplasm)
   Genes: G8BN21_TETPH

17. histidinol dehydrogenase (No1) (r_0536No1)
   H2O + L-histidinol + 2 NAD + 7.9365e-06 prot_G8BU80 → 3 H+ + L-histidine + 2 NADH  (cytoplasm)
   Genes: G8BU80_TETPH

18. acetaldehyde dehydrogenase (r_2116), EC 1.2.1.3
   acetaldehyde + H2O + NAD → acetate + H+ + NADH  (cytoplasm)
   Genes: G8BW49_TETPH or G8C0X1_TETPH or G8BVZ9_TETPH

Genes: G8BW49_TETPH, G8BVZ9_TETPH, G8C0X1_TETPH, G8BR94_TETPH, G8BV29_TETPH, G8BQT9_TETPH, G8BU80_TETPH, G8BN21_TETPH, G8BYT8_TETPH, G8BMR4_TETPH